Hexose metabolism in Alteromonas aestuariivivens

Class: Carbohydrate metabolism. Proteins placed by automatic annotation (unreviewed entries).

Member: aldose 1-epimerase (EC 5.1.3.3). Genes: DXV75_09645 (A0A3D8M906), DXV75_03155 (A0A3D8MC54)
  alpha-D-glucose = beta-D-glucose [RHEA:10264]
